Pathway: RNA degradation - Blautia obeum
KEGG pathway rob03018
Organism: Blautia obeum (Prokaryotes > Bacteria > Clostridia > Blautia)
The steps and any description are KEGG's general ones. This genome's genes are matched to them by orthology.
Class: Genetic Information Processing > Folding, sorting and degradation

Genes
CK5_35030: 6-phosphofructokinase [K00850; EC 2.7.1.11]
CK5_29920: Polyphosphate kinase [K00937; EC 2.7.4.1]
CK5_29780: polyribonucleotide nucleotidyltransferase [K00962; EC 2.7.7.8]
CK5_16130: phosphopyruvate hydratase [K01689; EC 4.2.1.11]
CK5_30190: enolase [K01689; EC 4.2.1.11]
CK5_16780: transcription termination factor Rho [K03628]
CK5_21760: chaperone protein DnaK [K04043]
CK5_03110: chaperonin GroL [K04077; EC 5.6.1.7]
